Dimethylallyl diphosphate biosynthesis in Grimontia indica

Class: Isoprenoid biosynthesis. Proteins placed by automatic annotation (unreviewed entries).

Sub-pathway: dimethylallyl diphosphate from (2E)-4-hydroxy-3-methylbutenyl diphosphate
Step 1 of 1: 4-hydroxy-3-methylbut-2-enyl diphosphate reductase (EC 1.17.7.4). Genes: ispH (D515_02786, R1ILU7)
  dimethylallyl diphosphate + 2 oxidized [2Fe-2S]-[ferredoxin] + H2O = (2E)-4-hydroxy-3-methylbut-2-enyl diphosphate + 2 reduced [2Fe-2S]-[ferredoxin] + 2 H(+) [RHEA:24825]
  isopentenyl diphosphate + 2 oxidized [2Fe-2S]-[ferredoxin] + H2O = (2E)-4-hydroxy-3-methylbut-2-enyl diphosphate + 2 reduced [2Fe-2S]-[ferredoxin] + 2 H(+) [RHEA:24488]

Sub-pathway: dimethylallyl diphosphate from isopentenyl diphosphate
Step 1 of 1: isopentenyl-diphosphate Delta-isomerase (EC 5.3.3.2). Genes: idi (D515_00588, R1IY87)
  isopentenyl diphosphate = dimethylallyl diphosphate [RHEA:23284]
